Polypeptide chain elongation in Talaromyces islandicus

Class: Protein biosynthesis. Proteins placed by automatic annotation (unreviewed entries).

Member. Genes: PISL3812_06062 (A0A0U1M0H9)
  ATP + H2O = ADP + phosphate + H(+) [RHEA:13065]
Other members. Genes: MEF1 (PISL3812_05068, A0A0U1LXD3)
